A KEGG organism pathway
Organism: Sinorhizobium numidicum (Prokaryotes > Bacteria > Alphaproteobacteria > Sinorhizobium)
Projected from a reference pathway through KEGG orthologs, so not all of it need apply to this organism.

## Genes
PYH37_002306: Ku protein [K10979]
PYH37_002308: Ku protein [K10979]
PYH37_002051: Ku protein [K10979]
ligD (PYH37_002307): DNA ligase D [K01971; EC 6.5.1.1]
ligD (PYH37_005217): non-homologous end-joining DNA ligase [K01971; EC 6.5.1.1]
ligD (PYH37_005296): DNA ligase D [K01971; EC 6.5.1.1]
ligD (PYH37_000449): non-homologous end-joining DNA ligase [K01971; EC 6.5.1.1]
ligD (PYH37_000520): non-homologous end-joining DNA ligase [K01971; EC 6.5.1.1]

This pathway is Non-homologous end-joining - Sinorhizobium numidicum.
KEGG pathway enu03450
Class: Genetic Information Processing > Replication and repair

Nonhomologous end joining (NHEJ) eliminates DNA double-strand breaks (DSBs) by direct ligation. NHEJ involves binding of the KU heterodimer to double-stranded DNA ends, recruitment of DNA-PKcs (MRX complex in yeast), processing of ends, and recruitment of the DNA ligase IV (LIG4)-XRCC4 complex, which brings about ligation. A recent study shows that bacteria accomplish NHEJ using just two proteins (Ku and DNA ligase), whereas eukaryotes require many factors. NHEJ repairs DSBs at all stages of the cell cycle, bringing about the ligation of two DNA DSBs without the need for sequence homology, and so is error-prone.
